Organism: Vibrio alginolyticus NBRC 15630 = ATCC 17749. Proteins placed by automatic annotation (unreviewed entries).

Sub-pathway: (R)-pantoate from 3-methyl-2-oxobutanoate
Step 1 of 2: 3-methyl-2-oxobutanoate hydroxymethyltransferase (EC 2.1.2.11). Genes: panB (N646_1601, A0A2I3C9C3)
  (6R)-5,10-methylene-5,6,7,8-tetrahydrofolate + 3-methyl-2-oxobutanoate + H2O = 2-dehydropantoate + (6S)-5,6,7,8-tetrahydrofolate [RHEA:11824]
Step 2 of 2: 2-dehydropantoate 2-reductase (EC 1.1.1.169). Genes: N646_1479 (A0A2I3C8R0)
  (R)-pantoate + NADP(+) = 2-dehydropantoate + NADPH + H(+) [RHEA:16233]

Sub-pathway: (R)-pantothenate from (R)-pantoate and beta-alanine
Step 1 of 1: pantoate--beta-alanine ligase (AMP-forming) (EC 6.3.2.1). Genes: panC (N646_1602, A0A2I3C9X0)
  (R)-pantoate + beta-alanine + ATP = (R)-pantothenate + AMP + diphosphate + H(+) [RHEA:10912]

Pathway: (R)-pantothenate biosynthesis (cofactor biosynthesis) in Vibrio alginolyticus NBRC 15630 = ATCC 17749.
